Organism: Petunia axillaris
Source: MapMan bin assignment (PLAZA 5.0)

Bifunctional 6-phosphofructo-2-kinase and fructose-2,6-bisphosphatase (1):
Peaxi162Scf00540g00022

MapMan bin: Carbohydrate metabolism > sucrose metabolism > regulation of sucrose/starch partitioning
Identifier: 3.1.5
Parent bin: Carbohydrate metabolism > sucrose metabolism
Child terms with annotated genes: Carbohydrate metabolism > sucrose metabolism > regulation of sucrose/starch partitioning > bifunctional 6-phosphofructo-2-kinase and fructose-2,6-bisphosphatase (1)
